L-isoleucine biosynthesis in Vescimonas coprocola

Class: Amino-acid biosynthesis. Proteins placed by automatic annotation (unreviewed entries).

Sub-pathway: L-isoleucine from 2-oxobutanoate
Step 3 of 4: dihydroxy-acid dehydratase (EC 4.2.1.9). Genes: ilvD (MM50RIKEN_16210, A0A810Q0K3)
  (2R)-2,3-dihydroxy-3-methylbutanoate = 3-methyl-2-oxobutanoate + H2O [RHEA:24809]
  (2R,3R)-2,3-dihydroxy-3-methylpentanoate = (S)-3-methyl-2-oxopentanoate + H2O [RHEA:27694]
